Organism: Oxalicibacterium faecigallinarum. Proteins placed by automatic annotation (unreviewed entries).

Sub-pathway: glutaryl-CoA from L-lysine
Step 6 of 6: dihydrolipoyllysine-residue succinyltransferase (EC 2.3.1.61). Genes: sucB (GCM10008066_08610, A0A8J3ARB1)
  N(6)-[(R)-dihydrolipoyl]-L-lysyl-[protein] + succinyl-CoA = N(6)-[(R)-S(8)-succinyldihydrolipoyl]-L-lysyl-[protein] + CoA [RHEA:15213]

Pathway: L-lysine degradation via saccharopine pathway (amino-acid degradation) in Oxalicibacterium faecigallinarum.
